LPS O-antigen biosynthesis in Methylobacter tundripaludum SV96

Class: Bacterial outer membrane biogenesis. Proteins placed by automatic annotation (unreviewed entries).

Member: dTDP-4-dehydrorhamnose reductase (EC 1.1.1.133). Genes: Mettu_1790 (G3IVU5)
  dTDP-beta-L-rhamnose + NADP(+) = dTDP-4-dehydro-beta-L-rhamnose + NADPH + H(+) [RHEA:21796]
